Amino acid metabolism > biosynthesis > shikimate family > phenylalanine and tyrosine
Lactuca sativa, MapMan bin assignment (PLAZA 5.0)

Identifier: 4.1.5.2
Parent bin: Amino acid metabolism > biosynthesis > shikimate family
Child terms with annotated genes: Amino acid metabolism > biosynthesis > shikimate family > phenylalanine and tyrosine > chorismate mutase (2); Amino acid metabolism > biosynthesis > shikimate family > phenylalanine and tyrosine > prephenate aminotransferase (PPA-AT) (2); Amino acid metabolism > biosynthesis > shikimate family > phenylalanine and tyrosine > arogenate dehydrogenase (ADH) (3); Amino acid metabolism > biosynthesis > shikimate family > phenylalanine and tyrosine > arogenate dehydratase (ADT) (7)

Amino acid metabolism > biosynthesis > shikimate family > phenylalanine and tyrosine > chorismate mutase (2):
Lsat_1_v5_gn_2_88180 Lsat_1_v5_gn_4_170081

Amino acid metabolism > biosynthesis > shikimate family > phenylalanine and tyrosine > prephenate aminotransferase (PPA-AT) (2):
Lsat_1_v5_gn_4_141440, Lsat_1_v5_gn_4_141381

Amino acid metabolism > biosynthesis > shikimate family > phenylalanine and tyrosine > arogenate dehydrogenase (ADH) (3):
Lsat_1_v5_gn_2_125800, Lsat_1_v5_gn_7_44561, Lsat_1_v5_gn_9_101761

Amino acid metabolism > biosynthesis > shikimate family > phenylalanine and tyrosine > arogenate dehydratase (ADT) (7):
- Lsat_1_v5_gn_9_67680
- Lsat_1_v5_gn_7_11520
- Lsat_1_v5_gn_2_95461
- Lsat_1_v5_gn_1_129680
- Lsat_1_v5_gn_6_41301
- Lsat_1_v5_gn_4_159620
- Lsat_1_v5_gn_2_25321
